EMBL GEMs Bartonella clarridgeiae 73: Pentose phosphate pathway
Organism: Bartonella clarridgeiae 73
10 reactions and 6 genes.
The model file names no subsystems; reactions are grouped by the subsystem or pathway that their identifiers have in BiGG, VMH, KEGG or MetaCyc, so a group may be only a fragment of its pathway.

1. Glucose 6-phosphate dehydrogenase (G6PDH2r), EC 1.1.1.49
   D-Glucose 6-phosphate + NADP+ <-> 6-phospho-D-glucono-1,5-lactone + H+ + NADPH  (cytosol)

2. 6-phosphogluconolactonase (PGL), EC 3.1.1.31
   6-phospho-D-glucono-1,5-lactone + H2O -> 6-Phospho-D-gluconate + H+  (cytosol)
   Genes: WP_013544588.1

3. Phosphogluconate dehydrogenase (GND), EC 1.1.1.44
   6-Phospho-D-gluconate + NADP+ -> CO2 + NADPH + D-Ribulose 5-phosphate  (cytosol)

4. Ribulose 5-phosphate 3-epimerase (RPE), EC 5.1.3.1
   D-Ribulose 5-phosphate <-> D-Xylulose 5-phosphate  (cytosol)
   Genes: WP_013545017.1

5. Transketolase (TKT1), EC 2.2.1.1
   Alpha-D-Ribose 5-phosphate + D-Xylulose 5-phosphate <-> Glyceraldehyde 3-phosphate + Sedoheptulose 7-phosphate  (cytosol)
   Genes: WP_013545538.1

6. Transaldolase (TALA), EC 2.2.1.2
   Glyceraldehyde 3-phosphate + Sedoheptulose 7-phosphate <-> D-Erythrose 4-phosphate + D-Fructose 6-phosphate  (cytosol)
   Genes: WP_013545567.1

7. Transketolase (TKT2), EC 2.2.1.1
   D-Erythrose 4-phosphate + D-Xylulose 5-phosphate <-> D-Fructose 6-phosphate + Glyceraldehyde 3-phosphate  (cytosol)
   Genes: WP_013545538.1

8. Phosphofructokinase (s7p) (PFK_3), EC 2.7.1.11
   ATP + Sedoheptulose 7-phosphate -> ADP + H+ + Sedoheptulose 1,7-bisphosphate  (cytosol)

9. Sedoheptulose-bisphosphatase (SBP), EC 3.1.3.37
   H2O + Sedoheptulose 1,7-bisphosphate -> Phosphate + Sedoheptulose 7-phosphate  (cytosol)
   Genes: WP_013544987.1

10. Ribose-5-phosphate isomerase (RPI), EC 5.3.1.6
   Alpha-D-Ribose 5-phosphate <-> D-Ribulose 5-phosphate  (cytosol)
   Genes: WP_013545176.1